Organism: Salipiger abyssi. Proteins placed by automatic annotation (unreviewed entries).

Sub-pathway: betaine aldehyde from choline (cytochrome c reductase route)
Step 1 of 1: choline dehydrogenase (EC 1.1.99.1). Genes: Ga0080574_TMP3570 (A0A1P8UWX1)
  choline + A = betaine aldehyde + AH2 [RHEA:17433]

Not placed at a step:
Other members. Genes: betI (Ga0080574_TMP3569, A0A1P8UWY5)

Pathway: betaine biosynthesis via choline pathway (amine and polyamine biosynthesis) in Salipiger abyssi.
